Purine catabolism in Eggerthella sinensis DSM 16107
Subsystem of AGORA2 Eggerthella sinensis DSM 16107, a genome-scale metabolic model of Eggerthella sinensis DSM 16107, version 2.01. It holds 8 reactions and 5 genes.

1. 5aizc decarboxylase (5AIZCDC), EC 4.1.1.21
   5-amino-1-(5-phospho-D-ribosyl)imidazole-4-carboxylate + H+ -> 5-amino-1-(5-phospho-D-ribosyl)imidazole + CO2  (cytosol)
   Genes: (unknown gene and purE [C1876_RS02340]) or purE [C1876_RS02340]
   MetaNetX MNXR81638

2. 5-Nucleotidase (IMP) (NTD11), EC 3.1.3.5, 3.1.3.99
   H2O + IMP -> Inosine + phosphate  (cytosol)
   Genes: C1876_RS04930
   Rhea 27721; KEGG R01126; MetaNetX MNXR102030

3. Purine-Nucleoside Phosphorylase (Inosine) (PUNP5), EC 2.4.2.1, 2.4.2.15
   Inosine + phosphate <-> Hypoxanthine + alpha-D-Ribose 1-phosphate  (cytosol)
   Genes: C1876_RS16085
   Rhea 27649; KEGG R01863; MetaNetX MNXR103347

4. Purine-Nucleoside Phosphorylase (Deoxyinosine) (PUNP6), EC 2.4.2.1, 2.4.2.4
   Deoxyinosine + phosphate <-> 2-Deoxy-D-ribose 1-phosphate + Hypoxanthine  (cytosol)
   Genes: C1876_RS16085
   Rhea 27753; KEGG R02748; MetaNetX MNXR103348

5. Purine-Nucleoside Phosphorylase (Deoxyadenosine) (PUNP2), EC 2.4.2.1
   2-deoxyadenosine + phosphate <-> 2-Deoxy-D-ribose 1-phosphate + Adenine  (cytosol)
   Genes: C1876_RS16085
   Rhea 27745; KEGG R02557; MetaNetX MNXR103344

6. Purine-Nucleoside Phosphorylase (Deoxyguanosine) (PUNP4), EC 2.4.2.1, 2.4.2.4
   Deoxyguanosine + phosphate <-> 2-Deoxy-D-ribose 1-phosphate + Guanine  (cytosol)
   Genes: C1876_RS16085
   Rhea 27741; KEGG R01969; MetaNetX MNXR103346

7. Purine-Nucleoside Phosphorylase (Guanosine) (PUNP3), EC 2.4.2.1, 2.4.2.15
   Guanosine + phosphate <-> Guanine + alpha-D-Ribose 1-phosphate  (cytosol)
   Genes: C1876_RS16085
   Rhea 13236; KEGG R02147; MetaNetX MNXR103345

8. xanthine phosphoribosyltransferase (XPPT), EC 2.4.2.22, 2.4.2.8
   5-Phospho-alpha-D-ribose 1-diphosphate + Xanthine -> Diphosphate + Xanthosine 5-phosphate  (cytosol)
   Genes: hpt [C1876_RS07235] or C1876_RS12875
   KEGG R02142; MetaNetX MNXR105243

Genes: purE, C1876_RS04930, C1876_RS16085, hpt, C1876_RS12875